# Secondary metabolism > terpenoids > methylerythritol phosphate (MEP) pathway > 4-hydroxy-3-methylbut-2-enyl diphosphate reductase

Organism: Oryza alta
Source: MapMan bin assignment (PLAZA 5.0)

Genes assigned to this bin (4):
GWHGAZTO076418, GWHGAZTO026530, GWHGAZTO076416, GWHGAZTO026533

Identifier: 9.1.2.8
Parent bin: Secondary metabolism > terpenoids > methylerythritol phosphate (MEP) pathway
